GMP biosynthesis in Cohnella phaseoli

Class: Purine metabolism. Proteins placed by automatic annotation (unreviewed entries).

Sub-pathway: GMP from XMP (L-Gln route)
Step 1 of 1: GMP synthase (glutamine-hydrolyzing) (EC 6.3.5.2). Genes: guaA (DFP98_14339, A0A3D9I152)
  XMP + L-glutamine + ATP + H2O = GMP + L-glutamate + AMP + diphosphate + 2 H(+) [RHEA:11680]
